Chondroitin sulfate biosynthesis in Aphis glycines

Class: Glycan metabolism. Proteins placed by automatic annotation (unreviewed entries).

Member: protein xylosyltransferase (EC 2.4.2.26). Genes: AGLY_001561 (A0A6G0U7X5)
  L-seryl-[protein] + UDP-alpha-D-xylose = 3-O-(beta-D-xylosyl)-L-seryl-[protein] + UDP + H(+) [RHEA:50192]
